Organism: Ruegeria pomeroyi DSS-3
Source: RPOM246200Cyc 24.0 (computationally predicted pathway/genome database)

Reaction steps:
1. 4-aminobutanoate + 2-oxoglutarate => succinate semialdehyde + L-glutamate (EC 2.6.1.19)
   enzyme: aspartate aminotransferase family protein, encoded by SPO_RS21210
2. succinate semialdehyde + NAD(P)+ + H2O => NAD(P)H + succinate + 2 H+ (EC 1.2.1.16)
   enzyme: NAD-dependent succinate-semialdehyde dehydrogenase, encoded by gabD (SPO_RS21215), gabD (SPO_RS16860), SPO_RS05770

Genes (3): SPO_RS21210, gabD, SPO_RS05770

The pathway described above is: 4-aminobutanoate degradation III

Identifier: PWY-6536
Synonyms: γ-amino-butyrate shunt; GABA degradation
Pathway class: 4-Aminobutanoate Degradation
Evidence: computational
